Dimethylallyl diphosphate biosynthesis in Paenibacillus antri

Class: Isoprenoid biosynthesis. Proteins placed by automatic annotation (unreviewed entries).

Sub-pathway: dimethylallyl diphosphate from (2E)-4-hydroxy-3-methylbutenyl diphosphate
Step 1 of 1: 4-hydroxy-3-methylbut-2-enyl diphosphate reductase (EC 1.17.7.4). Genes: ispH (FE782_15575, A0A5R9GIX8)
  dimethylallyl diphosphate + 2 oxidized [2Fe-2S]-[ferredoxin] + H2O = (2E)-4-hydroxy-3-methylbut-2-enyl diphosphate + 2 reduced [2Fe-2S]-[ferredoxin] + 2 H(+) [RHEA:24825]
  isopentenyl diphosphate + 2 oxidized [2Fe-2S]-[ferredoxin] + H2O = (2E)-4-hydroxy-3-methylbut-2-enyl diphosphate + 2 reduced [2Fe-2S]-[ferredoxin] + 2 H(+) [RHEA:24488]
